Tyrosine metabolism in Stutzerimonas nosocomialis
Subsystem of 1056496.3 (emmamglass/ProbioticsAndWomensHealth), a genome-scale metabolic model of Stutzerimonas nosocomialis. It holds 6 reactions and 18 genes.
The model file names no subsystems; reactions are grouped by the subsystem or pathway that their identifiers have in BiGG, VMH, KEGG or MetaCyc, so a group may be only a fragment of its pathway.
The model names genes by KEGG entries, such as bpt:Bpet3517. These are probably homologs, not this organism's own genes.

1. 3,4-Dihydroxyphenylglycolaldehyde Reductase (rxn38318_c), EC 1.1.1.1
   3,4-Dihydroxymandelaldehyde + NADH + H+ <=> 3,4-Dihydroxyphenylethyleneglycol + NAD  (cytosol)
   Genes: bpt:Bpet3517 or pact:CA264_20025 or xom:XOO1325 or reh:H16_B1699 or mup:A0256_18685 or psc:A458_08385 or acac:EYQ97_13520 or psz:PSTAB_0773 or nic:DSQ20_09410 or rle:RL2813 or bpdz:BBN53_01330

2. 3,4-Dihydroxy-L-Phenylalanine:Oxygen 4,5-Oxidoreductase (Recyclizing) (rxn01494_c), EC 1.13.11.-, 1.13.11.29
   L-Dopa + O2 => 4-(L-Alanin-3-yl)-2-hydroxy-cis,cis-muconate 6-semialdehyde + H+  (cytosol)
   Genes: sphc:CVN68_02330 or mtv:RVBD_0781

3. 3-Fumarylpyruvate Fumarylhydrolase (rxn00801_c), EC 3.7.1.-, 3.7.1.20, 3.7.1.5
   3-Fumarylpyruvate + H2O => Pyruvate + H+ + Fumarate  (cytosol)
   Genes: gsk:KN400_0563 or pstt:CH92_21505

4. Homogentisate 1,2-dioxygenase (rxn32572_c), EC 1.13.11.5
   O2 + Homogentisate => 4-Maleylacetoacetate + H+  (cytosol)
   Genes: pstu:UIB01_03765

5. Maleylacetoacetate Isomerase, Nucleus (rxn35524_c), EC 5.2.1.2
   4-Maleylacetoacetate <=> Fumarylacetoacetate  (cytosol)
   Genes: pmy:Pmen_1699

6. 4-Fumarylacetoacetate fumarylhydrola (rxn38106_c), EC 3.7.1.2
   H2O + Fumarylacetoacetate => H+ + Fumarate + Acetoacetate  (cytosol)
   Genes: pmy:Pmen_1698

Genes: bpt:Bpet3517, pact:CA264_20025, xom:XOO1325, reh:H16_B1699, mup:A0256_18685, psc:A458_08385, acac:EYQ97_13520, psz:PSTAB_0773, nic:DSQ20_09410, rle:RL2813, bpdz:BBN53_01330, sphc:CVN68_02330, mtv:RVBD_0781, gsk:KN400_0563, pstt:CH92_21505, pstu:UIB01_03765, pmy:Pmen_1699, pmy:Pmen_1698